Organism: Zea mays B97
Source: MaizeGDB_E2P2_B97 E2P2 pathway table (computationally predicted pathway/genome database)
The source copy stores no step order; order and directions below are inferred from shared metabolites.

Reaction steps:
1. UDP-α-D-glucose + scopoletin => H+ + scopolin + UDP (EC 2.4.1.128)
   enzyme: scopoletin glucosyltransferase, encoded by Zm00018ab059240, Zm00018ab164190, Zm00018ab255780, Zm00018ab370270, Zm00018ab419110
2. S-adenosyl-L-methionine + trans-caffeate => H+ + ferulate + S-adenosyl-L-homocysteine (EC 2.1.1.68)
   enzyme: caffeate O-methyltransferase, encoded by Zm00018ab178510

Genes (6): Zm00018ab059240, Zm00018ab164190, Zm00018ab255780, Zm00018ab370270, Zm00018ab419110, Zm00018ab178510

Pathway name: superpathway of scopolin and esculin biosynthesis

Identifier: PWY-7186
Synonyms: post-harvest physiological deterioration hydroxycoumarin and hydrocycoumarin glucoside biosynthesis; PPD hydroxycoumarin and hydrocycoumarin glucoside biosynthesis
Pathway class: Coumarins Biosynthesis

Summary (from the reference record of this pathway):
General Background In cassava, rapid post-harvest physiological deterioration (PPD) causes significant losses for farmers each year. Cassava is an important staple food crop in developing countries and serves as the second highest source of calories in sub-Saharan Africa. Unfortunately, around a quarter of the annual cassava crop can be lost due to PPD in Africa [PMID 21526968]. Therefore, efforts are underway to characterize the biochemical pathways that contribute to PPD. The formation of scopolin,scopoletin, esculin, and esculetin begins in cassava plants shortly after they are cut and there is strong evidence that scopoletin contributes to the deterioration of cassava tubers. Scopoletin (7-hydroxy-6-methoxy coumarin) is a hydroxycoumarin. It is found in a number of plant species including Arabidopsis, cassava, sweet potato, sunflower, cotton and tobacco [PMID 19004461, 18547395]. Scopoletin is thought to be involved in plant defense responses. In tobacco, accumulation of scopoletin was shown to strongly correlate with tobacco mosaic virus-induced localized acquired resistance [PMID 12060240]. Scopoletin appears to have many pharmacological effects as well, such as antidepressant [PMID 20599906], anti-arthritic [PMID 21078410],and anti-gastro-esophageal inflammatory [PMID 21163341]. It may also help to ameliorate insulin resistance [PMID 20886413] treat of hypertriglyceridemia [PMID 17786283]. In addition, it was also shown to have antitermite activity [PMID 20563628]. About This Pathway Despite the importance of this pathway for plant and human health, many details on the reactions and enzymes involved in scopolin and scopoletin biosynythesis remain unclear, and may differ between different species. The first reaction, presumably catalyzed by a phenylalanine ammonia lyase in cassava, is likely found in all species. However, the downstream reactions including hydroxylations, isomerizations, etc., are generally less-well characterized and likely less conserved. For instance, genetic and biochemical evidence in Arabidopsis support the conclusion that in this species scopoletin is derived from feruloyl-CoA, not ferulate [PMID 18547395], as shown in the scopoletin biosynthesis parthway. However, experiments carried out using isotopically labeled substrates did not reveal a CoA dependence for scopolin biosynthesis in cassava as depicted in this pathway [PMID 19004461]. At least three different biosynthetic routes for scopolin have been suggested [PMID 19004461] however, isotopic feeding experiments reveal that the dominant pathway for scopolin biosynthesis proceeds through ferulate. In contrast, esculetin and esculin are primarily made via 2'4'-dihydroxycinnamate. Only a small amount of esculetin is methylated to form scopoletin in Manihot esculenta [PMID 19004461].
